MapMan bin: RNA processing > RNA modification > thiolation > CTU1-URM1 pathway > CTU1-CTU2 tRNA thiouridylase complex > component CTU2
Species: Spirodela polyrhiza
Database: MapMan bin assignment (PLAZA 5.0)
Identifier: 16.5.5.1.4.2
Parent bin: RNA processing > RNA modification > thiolation > CTU1-URM1 pathway > CTU1-CTU2 tRNA thiouridylase complex

Genes assigned to this bin (1):
- Spipo24G0006500
